IMP biosynthesis via de novo pathway in Rhodovulum imhoffii

Class: Purine metabolism. Proteins placed by automatic annotation (unreviewed entries).

Sub-pathway: IMP from 5-formamido-1-(5-phospho-D-ribosyl)imidazole-4-carboxamide
Step 1 of 1: IMP cyclohydrolase (EC 3.5.4.10); phosphoribosylaminoimidazolecarboxamide formyltransferase (EC 2.1.2.3). Genes: purH (C8N32_103199, A0A2T5BV18)
  IMP + H2O = 5-formamido-1-(5-phospho-D-ribosyl)imidazole-4-carboxamide [RHEA:18445]
  (6R)-10-formyltetrahydrofolate + 5-amino-1-(5-phospho-beta-D-ribosyl)imidazole-4-carboxamide = 5-formamido-1-(5-phospho-D-ribosyl)imidazole-4-carboxamide + (6S)-5,6,7,8-tetrahydrofolate [RHEA:22192]

Sub-pathway: N(1)-(5-phospho-D-ribosyl)glycinamide from 5-phospho-alpha-D-ribose 1-diphosphate
Step 1 of 2: amidophosphoribosyltransferase (EC 2.4.2.14). Genes: purF (C8N32_10560, A0A2T5BTE0)
  5-phospho-beta-D-ribosylamine + L-glutamate + diphosphate = 5-phospho-alpha-D-ribose 1-diphosphate + L-glutamine + H2O [RHEA:14905]
Step 2 of 2: phosphoribosylamine--glycine ligase (EC 6.3.4.13). Genes: purD (C8N32_11235, A0A2T5BQY4)
  5-phospho-beta-D-ribosylamine + glycine + ATP = N(1)-(5-phospho-beta-D-ribosyl)glycinamide + ADP + phosphate + H(+) [RHEA:17453]

Sub-pathway: N(2)-formyl-N(1)-(5-phospho-D-ribosyl)glycinamide from N(1)-(5-phospho-D-ribosyl)glycinamide (10-formyl THF route)
Step 1 of 1: phosphoribosylglycinamide formyltransferase 1 (EC 2.1.2.2). Genes: purN (C8N32_12723, A0A2T5BNT4)
  N(1)-(5-phospho-beta-D-ribosyl)glycinamide + (6R)-10-formyltetrahydrofolate = N(2)-formyl-N(1)-(5-phospho-beta-D-ribosyl)glycinamide + (6S)-5,6,7,8-tetrahydrofolate + H(+) [RHEA:15053]

Sub-pathway: 5-amino-1-(5-phospho-D-ribosyl)imidazole from N(2)-formyl-N(1)-(5-phospho-D-ribosyl)glycinamide
Step 1 of 2: phosphoribosylformylglycinamidine synthase (EC 6.3.5.3). Genes: purS (C8N32_12713, A0A2T5BNS4), purL (C8N32_1137, A0A2T5BQF4)
  N(2)-formyl-N(1)-(5-phospho-beta-D-ribosyl)glycinamide + L-glutamine + ATP + H2O = 2-formamido-N(1)-(5-O-phospho-beta-D-ribosyl)acetamidine + L-glutamate + ADP + phosphate + H(+) [RHEA:17129]
Step 1 of 2: phosphoribosylformylglycinamidine synthase (EC 6.3.5.3); glutaminase (EC 3.5.1.2). Genes: purQ (C8N32_12712, A0A2T5BNU2)
  N(2)-formyl-N(1)-(5-phospho-beta-D-ribosyl)glycinamide + L-glutamine + ATP + H2O = 2-formamido-N(1)-(5-O-phospho-beta-D-ribosyl)acetamidine + L-glutamate + ADP + phosphate + H(+) [RHEA:17129]
  L-glutamine + H2O = L-glutamate + NH4(+) [RHEA:15889]
Step 2 of 2: phosphoribosylformylglycinamidine cyclo-ligase (EC 6.3.3.1). Genes: purM (C8N32_12724, A0A2T5BNS5)
  2-formamido-N(1)-(5-O-phospho-beta-D-ribosyl)acetamidine + ATP = 5-amino-1-(5-phospho-beta-D-ribosyl)imidazole + ADP + phosphate + H(+) [RHEA:23032]

Sub-pathway: 5-amino-1-(5-phospho-D-ribosyl)imidazole-4-carboxylate from 5-amino-1-(5-phospho-D-ribosyl)imidazole (N5-CAIR route)
Step 1 of 2: 5-(carboxyamino)imidazole ribonucleotide synthase (EC 6.3.4.18). Genes: purK (C8N32_106138, A0A2T5BT51)
  5-amino-1-(5-phospho-beta-D-ribosyl)imidazole + hydrogencarbonate + ATP = 5-carboxyamino-1-(5-phospho-D-ribosyl)imidazole + ADP + phosphate + 2 H(+) [RHEA:19317]
Step 2 of 2: 5-(carboxyamino)imidazole ribonucleotide mutase (EC 5.4.99.18). Genes: purE (C8N32_106137, A0A2T5BT79)
  5-carboxyamino-1-(5-phospho-D-ribosyl)imidazole + H(+) = 5-amino-1-(5-phospho-D-ribosyl)imidazole-4-carboxylate [RHEA:13193]

Sub-pathway: 5-amino-1-(5-phospho-D-ribosyl)imidazole-4-carboxamide from 5-amino-1-(5-phospho-D-ribosyl)imidazole-4-carboxylate
Step 1 of 2: phosphoribosylaminoimidazolesuccinocarboxamide synthase (EC 6.3.2.6). Genes: purC (C8N32_12714, A0A2T5BNR5)
  5-amino-1-(5-phospho-D-ribosyl)imidazole-4-carboxylate + L-aspartate + ATP = (2S)-2-[5-amino-1-(5-phospho-beta-D-ribosyl)imidazole-4-carboxamido]succinate + ADP + phosphate + 2 H(+) [RHEA:22628]
Step 2 of 2: adenylosuccinate lyase (EC 4.3.2.2). Genes: C8N32_1367 (A0A2T5BL37)
  (2S)-2-[5-amino-1-(5-phospho-beta-D-ribosyl)imidazole-4-carboxamido]succinate = 5-amino-1-(5-phospho-beta-D-ribosyl)imidazole-4-carboxamide + fumarate [RHEA:23920]
  N(6)-(1,2-dicarboxyethyl)-AMP = fumarate + AMP [RHEA:16853]

Sub-pathway: formate from 10-formyl-5,6,7,8-tetrahydrofolate
Step 1 of 1: formyltetrahydrofolate deformylase (EC 3.5.1.10). Genes: purU (C8N32_10136, A0A2T5BW39)
  (6R)-10-formyltetrahydrofolate + H2O = (6S)-5,6,7,8-tetrahydrofolate + formate + H(+) [RHEA:19833]
